Methylglyoxal Metabolism in Sulfurihydrogenibium azorense Az Fu1
Subsystem of EMBL GEMs Sulfurihydrogenibium azorense Az Fu1, a genome-scale metabolic model of Sulfurihydrogenibium azorense Az Fu1. It holds 3 reactions and 1 gene.
The model file names no subsystems; reactions are grouped by the subsystem or pathway that their identifiers have in BiGG, VMH, KEGG or MetaCyc, so a group may be only a fragment of its pathway.

reaction | equation | compartment | EC | gene rule | PMID
Hydroxyacylglutathione hydrolase | H2O + (R)-S-Lactoylglutathione -> Reduced glutathione + H+ + D-Lactate | cytosol | 3.1.2.6 | WP_012674942.1 | -
Methylglyoxal synthase | Dihydroxyacetone phosphate -> Methylglyoxal + Phosphate | cytosol | 4.2.3.3 | none (spontaneous) | -
L-Lactaldehyde:NADP+ 1-oxidoreductase | H+ + Methylglyoxal + NADPH -> L-Lactaldehyde + NADP+ | cytosol | 1.2.1.49 | - | -